Organism: Chitinibacter fontanus. Proteins placed by automatic annotation (unreviewed entries).

Sub-pathway: FAD from FMN
Step 1 of 1: FAD synthase (EC 2.7.7.2); riboflavin kinase (EC 2.7.1.26). Genes: HZU75_16175 (A0A7D5VC80)
  FMN + ATP + H(+) = FAD + diphosphate [RHEA:17237]
  riboflavin + ATP = FMN + ADP + H(+) [RHEA:14357]

Pathway: FAD biosynthesis (cofactor biosynthesis) in Chitinibacter fontanus.
